Hormone signaling, transport, and metabolism

Organism: Vigna angularis
Source: Plant Reactome R-VAN-2744341

Inferred computationally, by protein orthology, from the curated rice pathway; names of forms and residue numbers follow that pathway's proteins.

Parent pathway: Metabolism and regulation
Child pathways:
- Strigolactone biosynthesis (followed by: Strigolactone signaling)
- Strigolactone signaling
- IAA biosynthesis I
- IAA biosynthesis II
- IAA biosynthesis VI (via indole-3-acetamide)
- Brassinosteroid biosynthesis II
- Cytokinins 7-N-glucoside biosynthesis
- Cytokinins 9-N-glucoside biosynthesis
- Cytokinins-O-glucoside biosynthesis
- Jasmonic acid biosynthesis
- Jasmonic acid signaling
- GA12 biosynthesis
- Gibberellin biosynthesis I (non C-3, non C-13 hydroxylation)
- Gibberellin biosynthesis II (early C-3 hydroxylation)
- Gibberellin biosynthesis III (early C-13 hydroxylation)
- ABA biosynthesis and mediated signaling
- Abscisic acid homeostasis
- Ethylene biosynthesis and signaling
- Brassinosteroid signaling
- Gibberellin signaling
- Salicylic acid signaling
- Auxin signalling
- Auxin transport

Participating genes (sub-pathways included) (274): AB-ACO1, LOC108319026, LOC108319146, LOC108319264, LOC108319602, LOC108319728, LOC108319749, LOC108320166, LOC108320496, LOC108320588, LOC108320594, LOC108321058, LOC108321452, LOC108321711, LOC108321824, LOC108321852, LOC108321962, LOC108322090, LOC108322124, LOC108322376, LOC108322509, LOC108322754, LOC108323354, LOC108323785, LOC108323932, LOC108324117, LOC108324246, LOC108324427, LOC108324654, LOC108325121, LOC108325192, LOC108325740, LOC108325825, LOC108326047, LOC108326136, LOC108326186, LOC108326269, LOC108327681, LOC108327700, LOC108327753, LOC108327936, LOC108328137, LOC108328223, LOC108328405, LOC108328576, LOC108328634, LOC108329057, LOC108329149, LOC108329159, LOC108329317, LOC108329322, LOC108329497, LOC108329723, LOC108329843, LOC108330104, LOC108330243, LOC108330524, LOC108330572, LOC108330793, LOC108331075, LOC108331151, LOC108331418, LOC108331452, LOC108331640, LOC108331929, LOC108332032, LOC108332196, LOC108332288, LOC108332373, LOC108332851, LOC108333042, LOC108333211, LOC108333217, LOC108333278, LOC108333398, LOC108333577, LOC108333914, LOC108334265, LOC108334298, LOC108334495, LOC108334744, LOC108335133, LOC108335136, LOC108335372, LOC108335386, LOC108335566, LOC108335643, LOC108335736, LOC108335905, LOC108335980, LOC108336202, LOC108336248, LOC108337082, LOC108337192, LOC108337407, LOC108337587, LOC108337772, LOC108338027, LOC108338030, LOC108338112, LOC108338315, LOC108338411, LOC108338459, LOC108338468, LOC108338542, LOC108338702, LOC108339355, LOC108339385, LOC108339531, LOC108340251, LOC108340481, LOC108340596, LOC108341006, LOC108341045, LOC108341178, LOC108341184, LOC108341300, LOC108341438, LOC108341521, LOC108341522, LOC108341600, LOC108341692, LOC108341826, LOC108342274, LOC108342438, LOC108342451, LOC108342712, LOC108342856, LOC108342970, LOC108343105, LOC108343146, LOC108343147, LOC108343461, LOC108343843, LOC108343947, LOC108343970, LOC108344720, LOC108344884, LOC108345113, LOC108345163, LOC108345295, LOC108345534, LOC108345666, LOC108346002, LOC108346573, LOC108346850, LOC108347299, LOC108347442, LOC108347472, LOC108347912, LR48_Vigan01g003400, LR48_Vigan01g046300, LR48_Vigan01g110000, LR48_Vigan01g229900, LR48_Vigan01g232700, LR48_Vigan01g233000, LR48_Vigan01g333700, LR48_Vigan01g339200, LR48_Vigan02g111100, LR48_Vigan02g124500, LR48_Vigan02g137000, LR48_Vigan02g137100, LR48_Vigan02g164000, LR48_Vigan02g164100, LR48_Vigan02g173000, LR48_Vigan02g184400, LR48_Vigan02g188300, LR48_Vigan02g226700, LR48_Vigan02g253100, LR48_Vigan02g265300, LR48_Vigan03g026700, LR48_Vigan03g103200, LR48_Vigan03g254900, LR48_Vigan03g263700, LR48_Vigan03g274200, LR48_Vigan03g291200, LR48_Vigan03g291300, LR48_Vigan03g298000, LR48_Vigan03g312700, LR48_Vigan04g007900, LR48_Vigan04g065600, LR48_Vigan04g065900, LR48_Vigan04g081600, LR48_Vigan04g147400, LR48_Vigan04g199100, LR48_Vigan04g214700, LR48_Vigan04g222800, LR48_Vigan04g233900, LR48_Vigan05g017200, LR48_Vigan05g053600, LR48_Vigan05g098300, LR48_Vigan05g140600, LR48_Vigan05g197900, LR48_Vigan05g223000, LR48_Vigan06g036300, LR48_Vigan06g041400, LR48_Vigan06g041500, LR48_Vigan06g115300, LR48_Vigan06g146400, LR48_Vigan06g146500, LR48_Vigan06g152300, LR48_Vigan07g029100, LR48_Vigan07g042900, LR48_Vigan07g043900, LR48_Vigan07g048600, LR48_Vigan07g060200, LR48_Vigan07g081400, LR48_Vigan07g115800, LR48_Vigan07g117600, LR48_Vigan07g136300, LR48_Vigan07g139100, LR48_Vigan07g182900, LR48_Vigan07g188600, LR48_Vigan07g214500, LR48_Vigan07g245200, LR48_Vigan07g255900, LR48_Vigan07g281900, LR48_Vigan07g283500, LR48_Vigan08g062200, LR48_Vigan08g159900, LR48_Vigan08g178100, LR48_Vigan08g200500, LR48_Vigan09g028100, LR48_Vigan09g067200, LR48_Vigan09g111000, LR48_Vigan09g125300, LR48_Vigan09g137400, LR48_Vigan09g137600, LR48_Vigan09g143500, LR48_Vigan09g163700, LR48_Vigan09g175100, LR48_Vigan09g232500, LR48_Vigan09g239600, LR48_Vigan09g261200, LR48_Vigan09g275500, LR48_Vigan10g010200, LR48_Vigan10g012200, LR48_Vigan10g041600, LR48_Vigan10g091200, LR48_Vigan10g093400, LR48_Vigan10g098000, LR48_Vigan10g135500, LR48_Vigan10g157300, LR48_Vigan10g157900, LR48_Vigan10g158000, LR48_Vigan10g173500, LR48_Vigan11g082500, LR48_Vigan11g109600, LR48_Vigan11g118400, LR48_Vigan187s002800, LR48_Vigan205s000300, LR48_Vigan232s001900, LR48_Vigan303s002900, LR48_Vigan303s007200, LR48_Vigan404s002700, LR48_Vigan406s020800, LR48_Vigan406s023900, LR48_Vigan406s024700, LR48_Vigan438s000400, LR48_Vigan48s001000, LR48_Vigan50s010000, LR48_Vigan561s005500, LR48_Vigan635s011400, LR48_Vigan66s000100, LR48_Vigan727s002300, LR48_Vigan747s000600, LR48_Vigan843s002400, LR48_Vigan845s002700, LR48_Vigan847s000800, LR48_Vigan967s005100, VaPIN2, VaPIN4, VaPIN5, VaPIN7